A KEGG organism pathway
Organism: Muntiacus reevesi (Reeves' muntjac) (Eukaryotes > Animals > Mammals > Artiodactyla)
Derived from the reference map by orthology, which does not show that the pathway is active here.

Interactions and regulation (reference wiring, genes placed by orthology):
Key: -> activation, -| inhibition, => induced expression, =| repressed expression, --- binding, -+- dissociation, ..> indirect effect, -/- lost interaction, ... state change.
LIF -> IL6ST
IL6ST -> JAK1/JAK2/JAK3; GRB2; PIK3CD group (PIK3CD, PIK3CB, PIK3CA, PIK3R1, PIK3R3, PIK3R2)
PIK3CD group -> AKT1/AKT2/AKT3 (indirect effect)
GRB2 -> MAP2K1/MAP2K2 (indirect effect)
MAP2K1/MAP2K2 -> MAPK1/MAPK3 (phosphorylation)
MAPK1/MAPK3 -| TBX3
TBX3 => NANOG
NANOG => POU5F1
POU5F1 => SOX2
SOX2 => NANOG
JAK1/JAK2/JAK3 -> STAT3
STAT3 => KLF4; MYC
KLF4 => SOX2
INHBA group (INHBA, INHBB, INHBC, INHBE) -> ACVR1B group (ACVR1B, ACVR1C, ACVR2A, ACVR2B)
ACVR1B group -> SMAD2/SMAD3
NODAL -> ACVR1B group
BMP4 -> BMPR1A group (BMPR1A, BMPR1B, ACVR1, BMPR2)
BMPR1A group -> SMAD1/SMAD5/SMAD9
BMPR1A group -| MAPK1/MAPK3; MAPK13 group (MAPK13, MAPK14, MAPK11, MAPK12) (indirect effect)
SMAD1/SMAD5/SMAD9 => ID1 group (ID1, ID2, ID3, ID4)
SMAD1/SMAD5/SMAD9 --- SMAD4
WNT1 group (WNT1, WNT2B, WNT2, WNT4, WNT5B, WNT5A, WNT6, WNT7A, WNT7B, WNT8B, WNT9B, WNT9A, WNT10A, WNT10B, WNT11, WNT16) -> FZD2 group (FZD2, FZD3, FZD4, FZD8, FZD5, FZD6, FZD7, FZD1, FZD10, FZD9)
FZD2 group -> DVL2/DVL1/DVL3
DVL2/DVL1/DVL3 -| GSK3B
GSK3B -| CTNNB1 (phosphorylation)
CTNNB1 -| TCF3
TCF3 =| ESRRB
the complex of APC2/APC + AXIN1/AXIN2 + CTNNB1 -> TCF7
SMAD2/SMAD3 --- SMAD4
FGF2 -> FGFR1 group (FGFR1, FGFR2, FGFR3, FGFR4)
FGFR1 group -> HRAS/KRAS/NRAS; PIK3CD group
HRAS/KRAS/NRAS -> RAF1
RAF1 -> MAP2K1/MAP2K2 (phosphorylation)
IGF1 -> IGF1R
IGF1R -> PIK3CD group
WNT1 group -> FZD2 group
GSK3B -| MYC (phosphorylation)

Genes:
WNT2B (136147521): wingless-type MMTV integration site family, member 2 [K00182]
WNT2 (136170624): wingless-type MMTV integration site family, member 2 [K00182]
WNT4 (136163075): wingless-type MMTV integration site family, member 4 [K00408]
WNT5B (136160245): wingless-type MMTV integration site family, member 5 [K00444]
WNT5A (136166737): wingless-type MMTV integration site family, member 5 [K00444]
WNT6 (136163213): wingless-type MMTV integration site family, member 6 [K00445]
WNT7A (136167875): wingless-type MMTV integration site family, member 7 [K00572]
WNT7B (136175081): wingless-type MMTV integration site family, member 7 [K00572]
WNT8B (136159028): protein Wnt-8b [K00714]
PIK3CD (136168397): phosphatidylinositol-4,5-bisphosphate 3-kinase catalytic subunit alpha/beta/delta [K00922; EC 2.7.1.153]
PIK3CB (136173277): phosphatidylinositol-4,5-bisphosphate 3-kinase catalytic subunit alpha/beta/delta [K00922; EC 2.7.1.153]
PIK3CA (136173768): phosphatidylinositol-4,5-bisphosphate 3-kinase catalytic subunit alpha/beta/delta [K00922; EC 2.7.1.153]
WNT9B (136149325): wingless-type MMTV integration site family, member 9 [K01064]
WNT9A (136155513): wingless-type MMTV integration site family, member 9 [K01064]
WNT10A (136163212): wingless-type MMTV integration site family, member 10 [K01357]
WNT10B (136166092): wingless-type MMTV integration site family, member 10 [K01357]
WNT11 (136174832): wingless-type MMTV integration site family, member 11 [K01384]
WNT16 (136170518): wingless-type MMTV integration site family, member 16 [K01558]
APC2 (136156085): adenomatosis polyposis coli protein [K02085]
APC (136172340): adenomatosis polyposis coli protein [K02085]
CTNNB1 (136166600): catenin beta 1 [K02105]
AXIN1 (136160367): axin 1 [K02157]
FZD2 (136149161): frizzled 2 [K02235]
FZD3 (136148310): frizzled 3 [K02329]
DVL2 (136150048): segment polarity protein dishevelled [K02353]
DVL1 (136168472): segment polarity protein dishevelled [K02353]
DVL3 (136173255): segment polarity protein dishevelled [K02353]
FZD4 (136169103): frizzled 4 [K02354]
FZD8 (136159187): frizzled 5/8 [K02375]
FZD5 (136164959): frizzled 5/8 [K02375]
FZD6 (136145078): frizzled 6 [K02376]
FZD7 (136164992): frizzled 1/7 [K02432]
FZD1 (136170421): frizzled 1/7 [K02432]
TCF7 (136167824): transcription factor 7 [K02620]
PIK3R1 (136146704): phosphoinositide-3-kinase regulatory subunit alpha/beta/delta [K02649]
PIK3R3 (136152603): phosphoinositide-3-kinase regulatory subunit alpha/beta/delta [K02649]
PIK3R2 (136155561): phosphoinositide-3-kinase regulatory subunit alpha/beta/delta [K02649]
HRAS (136168910): (RefSeq) GTPase HRas isoform X1 [K02833]
FZD10 (136145989): frizzled 9/10 [K02842]
FZD9 (136158574): frizzled 9/10 [K02842]
GSK3B (136173713): glycogen synthase kinase 3 beta [K03083; EC 2.7.11.26]
WNT1 (136166091): wingless-type MMTV integration site family, member 1 [K03209]
FGFR1 (136176884): fibroblast growth factor receptor 1 [K04362; EC 2.7.10.1]
GRB2 (136149081): growth factor receptor-bound protein 2 [K04364]
RAF1 (136166927): RAF proto-oncogene serine/threonine-protein kinase [K04366; EC 2.7.11.1]
MAP2K1 (136172493): mitogen-activated protein kinase kinase 1 [K04368; EC 2.7.12.2]
MAP2K2 (136155856): mitogen-activated protein kinase kinase 2 [K04369; EC 2.7.12.2]
MAPK1 (136145840): (RefSeq) mitogen-activated protein kinase 1 isoform X1 [K04371; EC 2.7.11.24]
MAPK3 (136160648): (RefSeq) mitogen-activated protein kinase 3 [K04371; EC 2.7.11.24]
MYC (136145030): Myc proto-oncogene protein [K04377]
AXIN2 (136148963): axin 2 [K04385]
MAPK13 (136151288): p38 MAP kinase [K04441; EC 2.7.11.24]
MAPK14 (136151773): p38 MAP kinase [K04441; EC 2.7.11.24]
MAPK11 (136160594): p38 MAP kinase [K04441; EC 2.7.11.24]
MAPK12 (136175484): p38 MAP kinase [K04441; EC 2.7.11.24]
JAK2 (136148559): Janus kinase 2 [K04447; EC 2.7.10.2]
AKT1 (136147120): RAC serine/threonine-protein kinase [K04456; EC 2.7.11.1]
AKT2 (136161334): RAC serine/threonine-protein kinase [K04456; EC 2.7.11.1]
AKT3 (136168320): RAC serine/threonine-protein kinase [K04456; EC 2.7.11.1]
SMAD2 (136166452): mothers against decapentaplegic homolog 2 [K04500]
SMAD4 (136166473): mothers against decapentaplegic homolog 4 [K04501]
BMP4 (136171949): bone morphogenetic protein 4 [K04662]
NODAL (136158113): nodal [K04666]
INHBA (136170521): inhibin beta A chain [K04667]
136169076: left-right determination factor 2-like isoform X1 [K04668]
ACVR2A (136165292): activin receptor type-2A [K04670; EC 2.7.11.30]
BMPR2 (136164988): bone morphogenetic protein receptor type-2 [K04671; EC 2.7.11.30]
BMPR1A (136159914): bone morphogenetic protein receptor type-1A [K04673; EC 2.7.11.30]
ACVR1 (136165318): activin receptor type-1 [K04675; EC 2.7.11.30]
SMAD1 (136145748): mothers against decapentaplegic homolog 1 [K04676]
ID1 (136157957): DNA-binding protein inhibitor ID1 [K04680]
STAT3 (136150036): signal transducer and activator of transcription 3 [K04692]
IL6ST (136146746): interleukin 6 signal transducer [K05060]
IGF1R (136147032): insulin-like growth factor 1 receptor [K05087; EC 2.7.10.1]
FGFR2 (136160174): fibroblast growth factor receptor 2 [K05093; EC 2.7.10.1]
FGFR3 (136152846): fibroblast growth factor receptor 3 [K05094; EC 2.7.10.1]
FGFR4 (136155978): fibroblast growth factor receptor 4 [K05095; EC 2.7.10.1]
LIF (136145933): leukemia inhibitory factor [K05419]
IGF1 (136169809): insulin-like growth factor 1 [K05459]
KRAS (136171512): GTPase KRas [K07827]
NRAS (136147215): (RefSeq) GTPase NRas [K07828]
ONECUT1 (136172436): one cut domain, family member 1 (hepatocyte nuclear factor 6) [K08026]
PAX6 (136174124): paired box protein 6 [K08031]
ESRRB (136172189): estrogen-related receptor beta [K08553]
TCF3 (136156091): transcription factor E2-alpha [K09063]
HAND1 (136168543): heart-and neural crest derivatives-expressed protein 1 [K09071]
NEUROG1 (136167870): neurogenin 1 [K09081]
REST (136152639): RE1-silencing transcription factor [K09222]
136152661: RE1-silencing transcription factor [K09222]
HOXB1 (136149021): homeobox protein HoxA/B/D1 [K09301]
HOXD1 (136165407): homeobox protein HoxA/B/D1 [K09301]
HOXA1 (136170818): homeobox protein HoxA/B/D1 [K09301]
OTX1 (136162811): homeobox protein OTX1 [K09326]
HESX1 (136167791): homeobox protein expressed in ES cells 1 [K09354]
POU5F1 (136151571): POU domain transcription factor, class 5 [K09367]
ISL1 (136146478): insulin gene enhancer protein ISL-1 [K09370]
ZFHX3 (136161133): zinc finger homeobox protein 3 [K09378]
NANOG (136159992): homeobox protein Nanog [K10164]
TBX3 (136145602): T-box protein 3 [K10177]
RIF1 (136165304): telomere-associated protein RIF1 [K11138]
JAK1 (136150785): Janus kinase 1 [K11217; EC 2.7.10.2]
JAK3 (136165333): Janus kinase 3 [K11218; EC 2.7.10.2]
KAT6A (136176290): histone acetyltransferase MYST3 [K11305; EC 2.3.1.48]
SETDB1 (136145906): [histone H3]-N6,N6-dimethyl-lysine9 N-methyltransferase [K11421; EC 2.1.1.366]
BMI1 (136159172): polycomb group RING finger protein 4 [K11459]
PCGF6 (136160098): polycomb group RING finger protein 6 [K11470]
JARID2 (136151043): protein Jumonji [K11478]
PCGF3 (136152618): polycomb group RING finger protein 3 [K11488]
PCGF5 (136159977): polycomb group RING finger protein 5 [K11489]
ACVR1B (136167113): activin receptor type-1B [K13567; EC 2.7.11.30]
ACVR1C (136163442): activin receptor type-1C [K13568; EC 2.7.11.30]
BMPR1B (136147856): bone morphogenetic protein receptor type-1B [K13578; EC 2.7.11.30]
ACVR2B (136166575): activin receptor type-2B [K13596; EC 2.7.11.30]
SMARCAD1 (136147911): SWI/SNF-related matrix-associated actin-dependent regulator of chromatin subfamily A containing DEAD/H box 1 [K14439; EC 5.6.2.-]
MEIS1 (136164282): homeobox protein Meis1 [K15613]
SMAD5 (136156134): mothers against decapentaplegic homolog 5 [K16790]
SMAD9 (136144431): mothers against decapentaplegic homolog 9 [K16791]
SOX2 (136173596): transcription factor SOX2 (SOX group B) [K16796]
ID2 (136163818): DNA-binding protein inhibitor ID2 [K17693]
ID3 (136163084): DNA-binding protein inhibitor ID3 [K17694]
ID4 (136151678): DNA-binding protein inhibitor ID4 [K17695]
KLF4 (136176672): krueppel-like factor 4 [K17846]
MYF5 (136167902): myogenic factor 5 [K18484]
ZIC3 (136154219): zinc finger protein ZIC 3 [K18487]
DLX5 (136170761): homeobox protein DLX5 [K18489]
ESX1 (136154577): homeobox protein ESX1 [K18491]
LHX5 (136145413): LIM homeobox protein 5 [K18493]
FGF2 (136146144): fibroblast growth factor 2 [K18497]
SKIL (136173218): Ski-like protein [K18499]
INHBB (136165246): inhibin beta B chain [K22687]
INHBC (136166164): inhibin beta C chain [K22688]
INHBE (136166163): inhibin beta E chain [K22689]
SMAD3 (136171434): mothers against decapentaplegic homolog 3 [K23605]

This pathway is Signaling pathways regulating pluripotency of stem cells - Muntiacus reevesi (Reeves' muntjac).
KEGG pathway mree04550
Class: Cellular Processes > Cellular community - eukaryotes
